Organism: Setaria italica
Source: MapMan bin assignment (PLAZA 5.0)

Genes assigned to this bin (1):
- Seita.4G027200

MapMan bin: Carbohydrate metabolism > nucleotide sugar biosynthesis > GDP-L-fucose biosynthesis > de novo biosynthesis > GDP-D-mannose 4,6-dehydratase (MUR1)
Identifier: 3.13.2.1.1
Parent bin: Carbohydrate metabolism > nucleotide sugar biosynthesis > GDP-L-fucose biosynthesis > de novo biosynthesis
